LNX1
Organism: Homo sapiens
Evidence: text mining, prediction, high-throughput screens or automatic expansion of pathway diagrams; not curated as such by hand
Identifier: Q8TBB1
Protein name: E3 ubiquitin-protein ligase LNX

Text-mined or predicted regulation:
- AR (Androgen receptor) regulates transcription of LNX1 [HTRIdb, ReMap, DoRothEA confidence D; PMID 20610535]
- Transcription factors without a cited paper, each regulates transcription of LNX1: BATF, BCL11A, CDX2, EBF1, ELF3, ERG, ESRRA, ETV1, FOXO1, MEF2A, NFE2L1, NFIC, NR3C1, NR4A1, PAX8, PGR, RUNX2, SNAI2, SOX9, TCF12, TEAD1, TFAP4, XBP1, ZNF750 [ReMap, DoRothEA confidence D]; CEBPA, FOXA1, FOXP1, VDR [PAZAR, ReMap, DoRothEA confidence B]; CTCF, ESR1, FOS, GATA3, HNF4A, PRDM14, SPI1, STAT1, TAL1, TFAP2C [PAZAR, DoRothEA confidence D]; GATA2 [ARACNe-GTEx, PAZAR, DoRothEA confidence D]; HOXB13 [JASPAR, ReMap, DoRothEA confidence C]; PPARG [ARACNe-GTEx, ReMap, DoRothEA confidence C]; TCF4 [HOCOMOCO, ReMap, DoRothEA confidence C]